Organism: Candidatus Aminicenantes bacterium, genome GCA_020344415.1 (Other_Bacteria); 9 of 9 orthologous groups of one pathway present.

- LpxA, Acyl-[acyl carrier protein]--UDP-N-acetylglucosamine O-acyltransferase (COG1043; EC 2.3.1.129): JSV96_00865 (UCC40043.1, 274 aa)
- LpxC, UDP-3-O-acyl-N-acetylglucosamine deacetylase (COG0774; EC 3.5.1.108): JSV96_12760 (UCC38682.1, 299 aa)
- LpxD, UDP-3-O-[3-hydroxymyristoyl] glucosamine N-acyltransferase (COG1044; EC 2.3.1.191): JSV96_16970 (UCC39452.1, 357 aa)
- LpxB, Lipid A disaccharide synthetase (COG0763; EC 2.4.1.182): JSV96_11655 (UCC38481.1, 380 aa)
- LpxK, Tetraacyldisaccharide-1-P 4'-kinase (Lipid A 4'-kinase) (COG1663; EC 2.7.1.130): JSV96_07175 (UCC41198.1, 326 aa)
- KdsA, 3-deoxy-D-manno-octulosonic acid (KDO) 8-phosphate synthase (COG2877; EC 2.5.1.55): JSV96_16395 (UCC39354.1, 290 aa)
- KdsB, CMP-2-keto-3-deoxyoctulosonic acid synthetase (COG1212; EC 2.7.7.38): JSV96_08545 (UCC41450.1, 241 aa)
- KdtA, 3-deoxy-D-manno-octulosonic-acid transferase (COG1519; EC 2.4.99.12;EC 2.4.99.13): JSV96_11605 (UCC38472.1, 423 aa)
- LpxP, Palmitoleoyl-ACP: Kdo2-lipid-IV acyltransferase (COG1560; EC 2.3.1.242): JSV96_07180 (UCC41199.1, 298 aa)

Pathway or system: Lipid A biosynthesis.
